Organism: Nitratireductor basaltis. Proteins placed by automatic annotation (unreviewed entries).

Sub-pathway: isopentenyl diphosphate from 1-deoxy-D-xylulose 5-phosphate
Step 3 of 6: 4-(cytidine 5'-diphospho)-2-C-methyl-D-erythritol kinase (EC 2.7.1.148). Genes: ispE (EL18_01836, A0A084UCW0)
  4-CDP-2-C-methyl-D-erythritol + ATP = 4-CDP-2-C-methyl-D-erythritol 2-phosphate + ADP + H(+) [RHEA:18437]
Step 4 of 6: 2-C-methyl-D-erythritol 2,4-cyclodiphosphate synthase (EC 4.6.1.12); 2-C-methyl-D-erythritol 4-phosphate cytidylyltransferase (EC 2.7.7.60). Genes: ispDF (EL18_01014, A0A084UAK1)
  4-CDP-2-C-methyl-D-erythritol 2-phosphate = 2-C-methyl-D-erythritol 2,4-cyclic diphosphate + CMP [RHEA:23864]
  2-C-methyl-D-erythritol 4-phosphate + CTP + H(+) = 4-CDP-2-C-methyl-D-erythritol + diphosphate [RHEA:13429]
Step 5 of 6: (E)-4-hydroxy-3-methylbut-2-enyl-diphosphate synthase (flavodoxin) (EC 1.17.7.3). Genes: ispG (EL18_03005, A0A084U715)
  (2E)-4-hydroxy-3-methylbut-2-enyl diphosphate + oxidized [flavodoxin] + H2O + 2 H(+) = 2-C-methyl-D-erythritol 2,4-cyclic diphosphate + reduced [flavodoxin] [RHEA:43604]
Step 6 of 6: 4-hydroxy-3-methylbut-2-enyl diphosphate reductase (EC 1.17.7.4). Genes: ispH (EL18_01791, A0A084UCR5)
  isopentenyl diphosphate + 2 oxidized [2Fe-2S]-[ferredoxin] + H2O = (2E)-4-hydroxy-3-methylbut-2-enyl diphosphate + 2 reduced [2Fe-2S]-[ferredoxin] + 2 H(+) [RHEA:24488]
  dimethylallyl diphosphate + 2 oxidized [2Fe-2S]-[ferredoxin] + H2O = (2E)-4-hydroxy-3-methylbut-2-enyl diphosphate + 2 reduced [2Fe-2S]-[ferredoxin] + 2 H(+) [RHEA:24825]

Pathway: isopentenyl diphosphate biosynthesis via DXP pathway (isoprenoid biosynthesis) in Nitratireductor basaltis.
